Organism: Escherichia coli Nissle 1917
Source: ECOL316435-WGSCyc 22.0 (computationally predicted pathway/genome database)

Reactions in order:
1. 4-aminobutanoate + 2-oxoglutarate => succinate semialdehyde + L-glutamate (EC 2.6.1.19)
   enzyme: Gamma-aminobutyrate:alpha-ketoglutarate aminotransferase, encoded by GNBM-4200
2. succinate semialdehyde + NAD(P)+ + H2O => NAD(P)H + succinate + 2 H+ (EC 1.2.1.16)
   enzyme: Succinate-semialdehyde dehydrogenase [NAD], encoded by GNBM-585
   enzyme: Succinate-semialdehyde dehydrogenase [NADP+], encoded by GNBM-4199

Genes (3): GNBM-4200, GNBM-585, GNBM-4199

This is the pathway 4-aminobutyrate degradation III

Identifier: PWY-6536
Synonyms: γ-amino-butyrate shunt; GABA degradation
Pathway class: 4-Aminobutanoate Degradation
Linked pathways: succinate -> TCA cycle I (prokaryotic)
Evidence: computational
